DNA replication in Catellicoccus marimammalium M35/04/3

Class: Genetic information processing. Proteins placed by automatic annotation (unreviewed entries).

Member: ribonucleoside-diphosphate reductase (EC 1.17.4.1). Genes: C683_0605 (K8Z8A5), C683_0606 (K8Z8P8)
  a 2'-deoxyribonucleoside 5'-diphosphate + [thioredoxin]-disulfide + H2O = a ribonucleoside 5'-diphosphate + [thioredoxin]-dithiol [RHEA:23252]
